# Photosynthesis > photophosphorylation > photosystem II > PS-II complex > reaction center complex > component CP47/PsbB

Organism: Punica granatum
Source: MapMan bin assignment (PLAZA 5.0)

Genes assigned to this bin (1):
- PGR111G0071

Identifier: 1.1.1.2.1.3
Parent bin: Photosynthesis > photophosphorylation > photosystem II > PS-II complex > reaction center complex
